Organism: Elizabethkingia bruuniana. Proteins placed by automatic annotation (unreviewed entries).

Sub-pathway: GMP from XMP (L-Gln route)
Step 1 of 1: GMP synthase (glutamine-hydrolyzing) (EC 6.3.5.2). Genes: guaA (I6H88_19065, A0A7T7UYE6)
  XMP + L-glutamine + ATP + H2O = GMP + L-glutamate + AMP + diphosphate + 2 H(+) [RHEA:11680]

Pathway: GMP biosynthesis (purine metabolism) in Elizabethkingia bruuniana.
